AMP biosynthesis via de novo pathway in Hemiprocne comata

Class: Purine metabolism. Proteins placed by automatic annotation (unreviewed entries).

Sub-pathway: AMP from IMP
Step 1 of 2: adenylosuccinate synthase (EC 6.3.4.4). Genes: Adssl1a (HEMCOM_R09378, A0A7K9D527), Adss (HEMCOM_R02473, A0A7K9DSE5)
  IMP + L-aspartate + GTP = N(6)-(1,2-dicarboxyethyl)-AMP + GDP + phosphate + 2 H(+) [RHEA:15753]
Step 2 of 2: adenylosuccinate lyase (EC 4.3.2.2). Genes: Adsl (HEMCOM_R00903, A0A7K9D4F3)
  N(6)-(1,2-dicarboxyethyl)-AMP = fumarate + AMP [RHEA:16853]
  (2S)-2-[5-amino-1-(5-phospho-beta-D-ribosyl)imidazole-4-carboxamido]succinate = 5-amino-1-(5-phospho-beta-D-ribosyl)imidazole-4-carboxamide + fumarate [RHEA:23920]
